Pyridoxal 5'-phosphate salvage pathway

Organism: Selaginella moellendorffii
Source: Plant Reactome R-SMO-1119534; GO: pyridoxal 5'-phosphate salvage (GO:0009443)

Inferred computationally, by protein orthology, from the curated rice pathway; names of forms and residue numbers follow that pathway's proteins.

Part of: Cofactor biosyntheses

Steps, following the curated links (steps without a link are placed after those that make their inputs):

1. ATP+pyridoxamine->ADP+pyridoxamine 5'-phosphate
Reaction: ATP + PXA → PXAP + ADP
Compartment: cytosol
Enzyme or catalyst: Homologues of pyridoxal kinase (LOC_OS12G40830.1), pyridoxal kinase activity (EC 2.7.1.35)
Where:
  PXA = pyridoxamine
  PXAP = pyridoxamine 5'-phosphate
  Homologues of pyridoxal kinase (LOC_OS12G40830.1) = any of LOC9632937, LOC9659711
Leads to: step 2

2. Pyridoxamine-phosphate oxidase
Reaction: PXAP + H2O + O2 → H2O2 + NH3 + PXLP
Compartment: cytosol
Enzyme or catalyst: pyridoxal 5'-phosphate synthase, pyridoxamine phosphate oxidase activity (EC 1.4.3.5)
Where:
  PXLP = pyridoxal 5'-phosphate(2-)
  pyridoxal 5'-phosphate synthase = any of Homologues of pyridoxamine 5'-phosphate oxidase family protein (LOC_OS02G05500.1), Homologues of pyridoxamine 5'-phosphate oxidase family protein (LOC_OS10G23120.1)
  Homologues of pyridoxamine 5'-phosphate oxidase family protein (LOC_OS02G05500.1) = any of LOC9658789, LOC9663243
  Homologues of pyridoxamine 5'-phosphate oxidase family protein (LOC_OS10G23120.1) = any of LOC9661210, LOC9654835

3. pyridoxal 5'-phosphate synthase
Reaction: PDXP + O2 → H2O2 + PXLP
Compartment: cytosol
Enzyme or catalyst: pyridoxal 5'-phosphate synthase, pyridoxamine phosphate oxidase activity (EC 1.4.3.5)
Where:
  PDXP = pyridoxine 5'-phosphate

4. Pyridoxal kinase
Reaction: ATP + PXL → ADP + PXLP
Compartment: cytosol
Enzyme or catalyst: Homologues of pyridoxal kinase (LOC_OS12G40830.1), pyridoxal kinase activity (EC 2.7.1.35)
Where:
  PXL = pyridoxal

Participating genes (6): LOC9632937, LOC9654835, LOC9658789, LOC9659711, LOC9661210, LOC9663243